One subsystem of EMBL GEMs Streptomyces davawensis JCM 4913, a genome-scale metabolic model of Streptomyces davawensis JCM 4913: 17 reactions and 10 genes.
The model file names no subsystems; reactions are grouped by the subsystem or pathway that their identifiers have in BiGG, VMH, KEGG or MetaCyc, so a group may be only a fragment of its pathway.

1. D-alanine-D-alanine dipeptidase, EC 3.4.13.22
   D-Alanyl-D-alanine + H2O => 2 D-Alanine  (cytosol)
   Genes: WP_078599016.1

2. Murein D,D-endopeptidase (murein5px4p) (periplasm)
   H2O + Two disacharide linked murein units, pentapeptide crosslinked tetrapeptide (A2pm->D-ala) (middle of chain) => Two linked disacharide pentapeptide and tetrapeptide murein units (uncrosslinked, middle of chain)  (periplasm)
   Genes: WP_015658793.1 or WP_015659757.1

3. Murein D,D-endopeptidase (murein4px4px4p) (periplasm)
   H2O + Three disacharide linked murein units (tetrapeptide crosslinked tetrapeptide (A2pm->D-ala) & tetrapeptide corsslinked tetrapeptide (A2pm->D-ala)) (middle of chain) => Three disacharide linked murein units (tetrapeptide crosslinked tetrapeptide (A2pm->D-ala), one uncrosslinked tetrapaptide) (middle of chain)  (periplasm)
   Genes: WP_015658793.1 or WP_015659757.1

4. Murein lytic transglycosylase (murein4px4p4p) (periplasm)
   Three disacharide linked murein units (tetrapeptide crosslinked tetrapeptide (A2pm->D-ala), one uncrosslinked tetrapaptide) (middle of chain) => N-Acetyl-D-glucosamine(anhydrous)N-Acetylmuramyl-tetrapeptide + Two disacharide linked murein units, tetrapeptide corsslinked tetrapeptide (A2pm->D-ala) (middle of chain)  (periplasm)
   Genes: WP_051113665.1

5. N-Acetyl-D-glucosamine(anhydrous)N-Acetylmuramyl-tetrapeptide amidase (periplasm)
   N-Acetyl-D-glucosamine(anhydrous)N-Acetylmuramyl-tetrapeptide + H2O => L-alanine-D-glutamate-meso-2,6-diaminoheptanedioate-D-alanine + N-Acetyl-D-glucosamine(anhydrous)N-Acetylmuramic acid  (periplasm)
   Genes: WP_015658700.1

6. GlcNAc-anhMurNAc transport in via proton symport (periplasm)
   N-Acetyl-D-glucosamine(anhydrous)N-Acetylmuramic acid [periplasm] + H+ [periplasm] => N-Acetyl-D-glucosamine(anhydrous)N-Acetylmuramic acid [cytosol] + H+ [cytosol]

7. N-Acetyl-D-glucosamine(anhydrous)N-Acetylmuramyl beta -1,4-N-acetylglucosaminidase
   N-Acetyl-D-glucosamine(anhydrous)N-Acetylmuramic acid + H2O => N-Acetyl-D-glucosamine + 1,6-anhydrous-N-Acetylmuramate  (cytosol)

8. N-acetylglucosamine kinase, EC 2.7.1.59
   N-Acetyl-D-glucosamine + ATP => N-Acetyl-D-glucosamine 6-phosphate + ADP + H+  (cytosol)

9. 1,6-anhydrous-N-Acetylmuramate kinase
   1,6-anhydrous-N-Acetylmuramate + ATP + H2O => N-acetylmuramate 6-phosphate + ADP + H+  (cytosol)

10. N-Acetyl-D-glucosamine(anhydrous)N-Acetylmuramyl-tetrapeptide L,D-carboxypeptidase (periplasmic)
   N-Acetyl-D-glucosamine(anhydrous)N-Acetylmuramyl-tetrapeptide + H2O => D-Alanine + N-Acetyl-D-glucosamine(anhydrous)N-Acetylmuramyl-tripeptide  (periplasm)

11. N-Acetyl-D-glucosamine(anhydrous)N-Acetylmuramyl-tripeptide amidase (periplasm)
   N-Acetyl-D-glucosamine(anhydrous)N-Acetylmuramyl-tripeptide + H2O => L-alanine-D-glutamate-meso-2,6-diaminoheptanedioate + N-Acetyl-D-glucosamine(anhydrous)N-Acetylmuramic acid  (periplasm)
   Genes: WP_015658700.1

12. Murein D,D-endopeptidase (murein4px4p) (periplasm)
   H2O + Two disacharide linked murein units, tetrapeptide corsslinked tetrapeptide (A2pm->D-ala) (middle of chain) => Two linked disacharide tetrapeptide murein units (uncrosslinked, middle of chain)  (periplasm)
   Genes: WP_015658793.1 or WP_015659757.1

13. Murein lytic transglycosylase (murein4p4p) (periplasm)
   Two linked disacharide tetrapeptide murein units (uncrosslinked, middle of chain) => 2 N-Acetyl-D-glucosamine(anhydrous)N-Acetylmuramyl-tetrapeptide  (periplasm)
   Genes: WP_051113665.1

14. Murein L,D-endopeptidase (murein3px3p) (periplasm)
   H2O + Two disacharide linked murein units, tripeptide crosslinked tripeptide (A2pm->A2pm) (middle of chain) => Two linked disacharide tripeptide murein units (uncrosslinked, middle of chain)  (periplasm)
   Genes: WP_015657379.1 or WP_015657481.1 or WP_015658757.1 or WP_041821308.1 or WP_051113541.1

15. Murein lytic transglycosylase (murein3p3p) (periplasm)
   Two linked disacharide tripeptide murein units (uncrosslinked, middle of chain) => 2 N-Acetyl-D-glucosamine(anhydrous)N-Acetylmuramyl-tripeptide  (periplasm)
   Genes: WP_051113665.1

16. Murein L,D-endopeptidase (murein5px3p) (periplasm)
   H2O + Two disacharide linked murein units, pentapeptide corsslinked tripeptide (A2pm->A2pm) (middle of chain) => Two linked disacharide pentapeptide and tripeptide murein units (uncrosslinked, middle of chain)  (periplasm)
   Genes: WP_015657379.1 or WP_015657481.1 or WP_015658757.1 or WP_041821308.1 or WP_051113541.1

17. Murein lytic transglycosylase (murein4p3p) (periplasm)
   Two linked disacharide tetrapeptide and tripeptide murein units (uncrosslinked, middle of chain) => N-Acetyl-D-glucosamine(anhydrous)N-Acetylmuramyl-tripeptide + N-Acetyl-D-glucosamine(anhydrous)N-Acetylmuramyl-tetrapeptide  (periplasm)
   Genes: WP_051113665.1

Genes: WP_015658700.1, WP_078599016.1, WP_015658793.1, WP_015659757.1, WP_015657379.1, WP_015657481.1, WP_015658757.1, WP_041821308.1, WP_051113541.1, WP_051113665.1

Subsystem: Murein Recycling